superpathway of geranylgeranyldiphosphate biosynthesis I (via mevalonate)

Organism: Kalanchoe laxiflora
Source: KlaxifloraCyc enzyme list, placed on PMN pathways by enzyme name (computationally predicted pathway/genome database)

Identifier: PWY-5910
Synonyms: GGPP biosynthesis
Pathway class: Diterpenoid Biosynthesis; Geranylgeranyl Diphosphate Biosynthesis
Sub-pathways: geranylgeranyl diphosphate biosynthesis; trans, trans-farnesyl diphosphate biosynthesis; mevalonate pathway I
Linked pathways: geranylgeranyl diphosphate -> geranylgeranyl diphosphate + a protein that ends with a CaaL sequence => a geranylgeranylated protein that ends with a CaaL sequence + diphosphate -> geranylgeranyl diphosphate + a protein that ends with a CaaL sequence => a geranylgeranylated protein that ends with a CaaL sequence + diphosphate
Evidence in the reference record: computational

Summary (from the reference record of this pathway):
Geranylgeranyl diphosphate (also known as geranylgeranyl pyrophosphate, or GGPP) is a crucial compound involved in the biosynthesis of a number of classes of metabolites and geranylgeranyl diphosphate is also used in posttranslational modifications of proteins (geranylgeranylation) which is important for membrane adhesion as well as the function of some proteins [PMID 11500541, 16183844]. In Arabidopsis, GGPP can be made in the cytosol, via mevalonate (depicted in this pathway), or in the plastid, via MEP, (shown in superpathway of geranylgeranyl diphosphate biosynthesis II (via MEP)). The GGPP made in these different locations has different fates. In plants, cytosolic GGPP is mainly used in the geranylgeranylation of proteins [PMID 12427975]. The GGPP synthesized in the plastids is an intermediate in the biosynthesis of essentail compounds such as chlorophylls, carotenoids, tocopherols, plastoquinones, and gibberellins [PMID 12427975], as well as a variety of secondary metabolites. GGPP may be synthesized from (2E,6E)-farnesyl diphosphate either by dedicated enzymes, such as the farnesyltranstransferase of Saccharomyces cerevisiae S288C, or by the action of polyprenyl transferases such as the solanesyl diphosphate synthase from Rhodobacter capsulatus or octaprenyl diphosphate synthase from Escherichia coli K12. It should be noted that the building blocks for (2E,6E)-farnesyl diphosphate are synthesized in different organisms by different pathways. While most eukaryotes and some bacteria use the mevalonate pathway I, most bacteria, as well as green algae utilize the methylerythritol phosphate pathway I (as described in the two superpathways superpathway of geranylgeranyldiphosphate biosynthesis I (via mevalonate) and superpathway of geranylgeranyl diphosphate biosynthesis II (via MEP)).

Reaction steps:
[trans, trans-farnesyl diphosphate biosynthesis]
1. prenyl diphosphate <=> 3-methylbut-3-en-1-yl diphosphate (EC 5.3.3.2; IPPISOM-RXN)
   enzyme: isopentenyl-diphosphate Delta-isomerase, encoded by Kalax.0100s0019, Kalax.0666s0016, Kalax.0203s0032, Kalax.0644s0023, Kalax.0762s0004, Kalax.0396s0014
2. prenyl diphosphate + 3-methylbut-3-en-1-yl diphosphate => geranyl diphosphate + diphosphate (EC 2.5.1.1; GPPSYN-RXN)
   enzyme: geranyl diphosphate synthase, encoded by Kalax.0556s0021, Kalax.1272s0007, Kalax.1081s0017, Kalax.0438s0027, Kalax.0554s0003, Kalax.0340s0029, Kalax.0016s0070, Kalax.0312s0008, Kalax.0028s0013, Kalax.0601s0011, Kalax.0601s0012, Kalax.0173s0018
3. geranyl diphosphate + 3-methylbut-3-en-1-yl diphosphate => (2E,6E)-farnesyl diphosphate + diphosphate (EC 2.5.1.10; FPPSYN-RXN)
   enzyme: farnesyl diphosphate synthase, encoded by Kalax.0556s0021, Kalax.1272s0007, Kalax.0438s0027, Kalax.0312s0009, Kalax.0312s0008, Kalax.0028s0013, Kalax.0601s0011, Kalax.0601s0012, Kalax.0173s0018
   follows step 1
[geranylgeranyl diphosphate biosynthesis]
4. (2E,6E)-farnesyl diphosphate + 3-methylbut-3-en-1-yl diphosphate => geranylgeranyl diphosphate + diphosphate (EC 2.5.1.29; FARNESYLTRANSTRANSFERASE-RXN)
   enzyme: geranylgeranyl diphosphate synthase, encoded by Kalax.0491s0011, Kalax.0099s0056, Kalax.0044s0073, Kalax.0035s0104, Kalax.0361s0023, Kalax.1396s0006, Kalax.0006s0189, Kalax.0721s0011, Kalax.0944s0003, Kalax.0013s0107, Kalax.0017s0004
[mevalonate pathway I]
5. 2 acetyl-CoA <=> acetoacetyl-CoA + coenzyme A (EC 2.3.1.16, 2.3.1.9; ACETYL-COA-ACETYLTRANSFER-RXN)
   enzyme: acetyl-CoA acetyltransferase, encoded by Kalax.0251s0018, Kalax.0832s0002, Kalax.0008s0083, Kalax.0633s0013
6. acetoacetyl-CoA + H2O + acetyl-CoA => H+ + coenzyme A + (S)-3-hydroxy-3-methylglutaryl-CoA (EC 2.3.3.10; HYDROXYMETHYLGLUTARYL-COA-SYNTHASE-RXN)
   enzyme: hydroxymethyl glutaryl-CoA synthase, encoded by Kalax.0305s0016, Kalax.0503s0031, Kalax.0908s0005, Kalax.0021s0031
7. 2 H+ + 2 NADPH + (S)-3-hydroxy-3-methylglutaryl-CoA <=> 2 NADP+ + coenzyme A + (R)-mevalonate (EC 1.1.1.34; 1.1.1.34-RXN)
   enzyme: hydroxymethylglutaryl-CoA reductase, encoded by Kalax.0105s0044, Kalax.1103s0008, Kalax.0653s0022, Kalax.0204s0010, Kalax.0234s0029, Kalax.0368s0023, Kalax.0390s0013, Kalax.0013s0262
8. (R)-mevalonate + ATP <=> H+ + (R)-5-phosphomevalonate + ADP (EC 2.7.1.36; MEVALONATE-KINASE-RXN)
   enzyme: mevalonate kinase, encoded by Kalax.0293s0006, Kalax.0317s0025
9. (R)-5-phosphomevalonate + ATP <=> (R)-mevalonate diphosphate + ADP (EC 2.7.4.2; PHOSPHOMEVALONATE-KINASE-RXN)
   enzyme: phosphomevalonate kinase, encoded by Kalax.0227s0033, Kalax.0003s0229
10. (R)-mevalonate diphosphate + ATP => phosphate + CO2 + 3-methylbut-3-en-1-yl diphosphate + ADP (EC 4.1.1.33; DIPHOSPHOMEVALONTE-DECARBOXYLASE-RXN)
   enzyme: diphosphomevalonate decarboxylase, encoded by Kalax.0915s0001, Kalax.1086s0010, Kalax.0100s0063, Kalax.0005s0193, Kalax.0030s0113

Genes (55): Kalax.0100s0019, Kalax.0666s0016, Kalax.0203s0032, Kalax.0644s0023, Kalax.0762s0004, Kalax.0396s0014, Kalax.0556s0021, Kalax.1272s0007, Kalax.1081s0017, Kalax.0438s0027, Kalax.0554s0003, Kalax.0340s0029, Kalax.0016s0070, Kalax.0312s0008, Kalax.0028s0013, Kalax.0601s0011, Kalax.0601s0012, Kalax.0173s0018, Kalax.0312s0009, Kalax.0491s0011, Kalax.0099s0056, Kalax.0044s0073, Kalax.0035s0104, Kalax.0361s0023, Kalax.1396s0006, Kalax.0006s0189, Kalax.0721s0011, Kalax.0944s0003, Kalax.0013s0107, Kalax.0017s0004, Kalax.0251s0018, Kalax.0832s0002, Kalax.0008s0083, Kalax.0633s0013, Kalax.0305s0016, Kalax.0503s0031, Kalax.0908s0005, Kalax.0021s0031, Kalax.0105s0044, Kalax.1103s0008, Kalax.0653s0022, Kalax.0204s0010, Kalax.0234s0029, Kalax.0368s0023, Kalax.0390s0013, Kalax.0013s0262, Kalax.0293s0006, Kalax.0317s0025, Kalax.0227s0033, Kalax.0003s0229, Kalax.0915s0001, Kalax.1086s0010, Kalax.0100s0063, Kalax.0005s0193, Kalax.0030s0113
